A KEGG organism pathway
Organism: Desulfosudis oleivorans (Prokaryotes > Bacteria > Thermodesulfobacteriota > Desulfosudis)
Genes are placed on KEGG's reference pathway by orthology. The organism may not use every step.

Reaction sequence 1:
(1) D-Glucose 1-phosphate => dTDP-glucose. dTTP + D-Glucose 1-phosphate <=> Diphosphate + dTDP-glucose (R02328, EC 2.7.7.24). Catalysed by glucose-1-phosphate thymidylyltransferase: Dole_1011.
(2) dTDP-glucose => dTDP-4-oxo-6-deoxy-D-glucose. dTDP-glucose <=> dTDP-4-oxo-6-deoxy-D-glucose + H2O (R06513, EC 4.2.1.46). Catalysed by dTDP-glucose 4,6-dehydratase: Dole_1010.
(3) dTDP-4-oxo-6-deoxy-D-glucose <=> dTDP-4-dehydro-beta-L-rhamnose (R06514, EC 5.1.3.13). Catalysed by dTDP-4-dehydrorhamnose 3,5-epimerase: Dole_1012, Dole_1961.
(4) dTDP-4-dehydro-beta-L-rhamnose => dTDP-L-rhamnose. dTDP-L-rhamnose + NADP+ <=> dTDP-4-dehydro-beta-L-rhamnose + NADPH + H+ (R02777, EC 1.1.1.133). Catalysed by dTDP-4-dehydrorhamnose reductase: Dole_2525.

This pathway is Polyketide sugar unit biosynthesis - Desulfosudis oleivorans.
KEGG pathway dol00523
Class: Metabolism > Metabolism of terpenoids and polyketides

Modules complete in this genome:
dTDP-L-Rha biosynthesis, Glc-1P => dTDP-L-Rha (M00793)
